Glycerol Metabolism (SMP0422293)

Organism: Bacteroides sp. 1_1_14
Category: Metabolite Pathway / Metabolic
Propagated by homology from SMP0000931

Description
Glycerol metabolism starts with glycerol is introduced into the cytoplasm through a glycerol channel GlpF Glycerol is then phosphorylated through an ATP mediated glycerol kinase resulting in a Glycerol 3-phosphate. This compound can also be obtained through a glycerophosphodiester reacting with water through a glycerophosphoryl diester phosphodiesterase or it can also be introduced into the cytoplasm through a glycerol-3-phosphate:phosphate antiporter. Glycerol 3-phosphate is then metabolized into a dihydroxyacetone phosphate in both aerobic or anaerobic conditions. In anaerobic conditions the metabolism is done through the reaction of glycerol 3-phosphate with a menaquinone mediated by a glycerol-3-phosphate dehydrogenase protein complex. In aerobic conditions, the metabolism is done through the reaction of glycerol 3-phosphate with ubiquinone mediated by a glycerol-3-phosphate dehydrogenase [NAD(P]+]. Dihydroxyacetone phosphate is then introduced into the fructose metabolism by turning a dihydroxyacetone into an isomer through a triosephosphate isomerase resulting in a D-glyceraldehyde 3-phosphate which in turn reacts with a phosphate through a NAD dependent Glyceraldehyde 3-phosphate dehydrogenase resulting in a glyceric acid 1,3-biphosphate. This compound is desphosphorylated by a phosphoglycerate kinase resulting in a 3-phosphoglyceric acid.This compound in turn can either react with a 2,3-bisphosphoglycerate-independent phosphoglycerate mutase or a 2,3-bisphosphoglycerate-independent phosphoglycerate mutase resulting in a 2-phospho-D-glyceric acid. This compound interacts with an enolase resulting in a phosphoenolpyruvic acid and water. Phosphoenolpyruvic acid can react either through a AMP driven phosphoenoylpyruvate synthase or a ADP driven pyruvate kinase protein complex resulting in a pyruvic acid. Pyruvic acid reacts with CoA through a NAD driven pyruvate dehydrogenase complex resulting in a carbon dioxide and a Acetyl-CoA which gets incorporated into the TCA cycle pathway.

Proteins
Aquaporin Z; Phosphoribosylformylglycinamidine cyclo-ligase; Uncharacterized protein; Phosphoglycerate kinase; Enolase; Pyruvate kinase; Xylulose kinase; Oxidoreductase; Glycerol-3-phosphate dehydrogenase; ATP-dependent 6-phosphofructokinase; Ribokinase; Fructose-bisphosphate aldolase; Triosephosphate isomerase; Glyceraldehyde-3-phosphate dehydrogenase; 2,3-bisphosphoglycerate-dependent phosphoglycerate mutase; 2,3-bisphosphoglycerate-independent phosphoglycerate mutase; Glucose-6-phosphate isomerase; Membrane protein; Glycerophosphodiester phosphodiesterase; Pgi

Genes in the diagram
HMPREF9007_02777, HMPREF9007_01154, HMPREF9007_01143

Compounds and other labels in the diagram
2-Phospho-D-glyceric acid; 3-Phosphoglyceric acid; Acetyl-CoA; Adenosine diphosphate; Adenosine monophosphate; Adenosine triphosphate; a glycerophosphodiester; Alcohol; Calcium; Carbon dioxide; Coenzyme A; D-Glyceraldehyde 3-phosphate; Dihydroxyacetone phosphate; Disulfide ; Fructose 1,6-bisphosphate; Fructose 6-phosphate; Glyceric acid 1,3-biphosphate; Glycerol; Glycerol 3-phosphate; Hydrogen Ion; Magnesium; Menaquinol 8; menaquinone-8; NAD; NADH; Phosphate; Phosphoenolpyruvic acid; Protein; Pyridine; Pyruvic acid; Ubiquinol-1; Ubiquinone-1; Water; β-D-Glucose 6-phosphate

Reactions among these elements
1. Dihydroxyacetone phosphate <=> D-Glyceraldehyde 3-phosphate; enzyme: Triosephosphate isomerase, triosephosphate isomerase
2. D-Glyceraldehyde 3-phosphate + NAD => Glyceric acid 1,3-biphosphate + Phosphate + NADH; enzyme: Glyceraldehyde-3-phosphate dehydrogenase
3. Glyceric acid 1,3-biphosphate + Adenosine diphosphate => Adenosine triphosphate + 3-Phosphoglyceric acid; enzyme: phosphoglycerate kinase
4. 3-Phosphoglyceric acid => 2-Phospho-D-glyceric acid; enzyme: 2,3-bisphosphoglycerate-independent phosphoglycerate mutase
5. 2-Phospho-D-glyceric acid => Phosphoenolpyruvic acid + Water; enzyme: enolase
6. Phosphoenolpyruvic acid + Adenosine diphosphate + Hydrogen Ion => Adenosine triphosphate + Pyruvic acid; enzyme: pyruvate kinase, Pyruvate kinase
7. NAD + Coenzyme A + Pyruvic acid => Acetyl-CoA + Carbon dioxide + NADH
8. Dihydroxyacetone phosphate + NADH + Hydrogen Ion <=> Glycerol 3-phosphate + NAD; enzyme: Glycerol-3-phosphate dehydrogenase
9. β-D-Glucose 6-phosphate <=> Fructose 6-phosphate; enzyme: Glucose-6-phosphate isomerase
10. Fructose 6-phosphate + Adenosine triphosphate => Fructose 1,6-bisphosphate + Hydrogen Ion + Adenosine diphosphate; enzyme: ATP-dependent 6-phosphofructokinase